One subsystem of AGORA2 Clostridium beijerinckii G117, a genome-scale metabolic model of Clostridium beijerinckii G117, version 2.01: 63 reactions and 44 genes.

- dTDP-4-amino-4,6-dideoxy-D-galactose ⇌ dTDP-3-oxo-4,6-dideoxy-D-glucose + Ammonium in the cytosol. dTDP-4-amino-4,6-dideoxy-D-glucose ammonia-lyase(dTDP-3-oxo-4,6-dideoxy-D-glucose-forming), encoded by A599_RS0103995 or WP_017209418.1.
- CMP + 2 H+ + Plasmenylethanolamine ⇌ 1-Alkenyl-2-acylglycerol + CDP-ethanolamine(1-) in the cytosol. R07384, encoded by A599_RS0100755 or WP_017208868.1. MetaNetX MNXR17268.
- N-Acetyl-beta-D-mannosaminyl-1,4-N-acetyl-D- glucosaminyldiphosphoundecaprenol + 45 CDPglycerol ⇌ 45 CMP + 45 H+ + Prenol-45n teichoic acid in the cytosol. CDP-glycerol polyglycerophosphate glycerophosphotransferase, no gene assigned. MetaNetX MNXR28650.
- 45 D-alanine + 45 ATP + Prenol-45n teichoic acid → 45 AMP + 45 H2O + 45 Diphosphate + Prenol-45n teichoic acid-alanine substituted in the cytosol. D-alanine-polyphosphoribitol ligase, encoded by (A599_RS0109715 or A599_RS0122555) and A599_RS0122565 and A599_RS0122550 and (WP_017212529.1 or A599_RS0122545). MetaNetX MNXR28649.
- Peptidoglycan polymer (n-1 subunits) + Prenol-45n teichoic acid-alanine substituted ⇌ glycerol teichoic acid (n=45), linked, D-ala substituted + Undecaprenyl phosphate in the cytosol. Teichoic acid D-alanine substituted export, encoded by A599_RS0119650 and unknown gene. MetaNetX MNXR28654.
- UDP-N-acetyl-alpha-D-glucosamine(2-) + Undecaprenyl phosphate → UMP + Undecaprenyl diphospho N-acetyl-glucosamine in the cytosol. UDP-N-acetylglucosamine:undecaprenylphosphate N-acetylglucosamine -1-phosphate transferase (EC 2.7.8.33), encoded by A599_RS0116470. MetaNetX MNXR81467.
- H2O + 30 UDP-N-acetyl-D-galactosamine(2-) + 30 UDPglucose ⇌ minor teichoic acid (acetylgalactosamine glucose phosphate, n=30) + 30 UDP + 30 UMP in the cytosol. Minor teichoic acid synthesis (n=30), no gene assigned. MetaNetX MNXR84311.
- 45 UDP-N-acetyl-D-galactosamine(2-) + 45 UDP-D-glucuronate ⇌ 45 H+ + teichuronic acid (GlcA + GalNac, 45 repeating unit) + 45 UDP + 45 UMP in the cytosol. teichuronic acid n=45 unlinked GalNAc-GlcA repeated, encoded by unknown genes and A599_RS0123695 and A599_RS0115155. MetaNetX MNXR67395.
- UDP-N-acetylmuramoyl-L-alanyl-gamma-D-glutamyl-L-lysyl-D-alanyl-D-alanine + Undecaprenyl phosphate → Undecaprenyl-diphospho-N-acetylmuramoyl-L-alanyl-gamma-D-glutamyl-L-lysyl-D-alanyl-D-alanine + UMP in the cytosol. phospho-N-acetylmuramoyl-pentapeptide-transferase (gamma-glutamate) (EC 2.7.8.13), encoded by WP_017208868.1 or A599_RS0100755. MetaNetX MNXR55822.
- Undecaprenyl-diphospho-N-acetylmuramoyl-L-alanyl-gamma-D-glutamyl-L-lysyl-D-alanyl-D-alanine + UDP-N-acetyl-alpha-D-glucosamine(2-) → H+ + Undecaprenyl-diphospho-N-acetylmuramoyl-(N-acetylglucosamine)-L-alanyl-gamma-D-glutamyl-L-lysyl-D-alanyl-D-alanine + UDP in the cytosol. UDP-N-acetylglucosamine-N-acetylmuramyl-(pentapeptide)pyrophosphoryl-undecaprenol N-acetylglucosamine transferase (EC 2.4.1.227), encoded by WP_017211284.1 or A599_RS0115290. MetaNetX MNXR55984.
- ATP + Ammonium + Undecaprenyl-diphospho-N-acetylmuramoyl-(N-acetylglucosamine)-L-alanyl-gamma-D-glutamyl-L-lysyl-D-alanyl-D-alanine → ADP + H+ + phosphate + Undecaprenyl-diphospho-N-acetylmuramoyl-(N-acetylglucosamine)-L-alanyl-D-isoglutaminyl-L-lysyl-D-alanyl-D-alanine in the cytosol. glutamine synthetase (uaaGgla) (EC 6.3.1.2), encoded by A599_RS0115860. MetaNetX MNXR83020.
- Undecaprenyl phosphate + UDP-N-acetylmuramoyl-L-alanyl-D-glutamyl-meso-2,6-diaminopimeloyl-D-alanyl-D-alanine → Undecaprenyl-diphospho-N-acetylmuramoyl-L-alanyl-D-glutamyl-meso-2,6-diaminopimeloyl-D-alanyl-D-alanine + UMP in the cytosol. phospho-N-acetylmuramoyl-pentapeptide-transferase (meso-2,6-diaminopimelate) (EC 2.7.8.13), encoded by WP_017208868.1 or A599_RS0100755. MetaNetX MNXR4101.
- UDP-N-acetyl-alpha-D-glucosamine(2-) + Undecaprenyl-diphospho-N-acetylmuramoyl-L-alanyl-D-glutamyl-meso-2,6-diaminopimeloyl-D-alanyl-D-alanine → H+ + Undecaprenyl-diphospho-N-acetylmuramoyl-(N-acetylglucosamine)-L-ala-D-glu-meso-2,6-diaminopimeloyl-D-ala-D-ala + UDP in the cytosol. UDP-N-acetylglucosamine-N-acetylmuramyl-(pentapeptide)pyrophosphoryl-undecaprenol N-acetylglucosamine transferase (EC 2.4.1.227), encoded by WP_017211284.1 or A599_RS0115290. MetaNetX MNXR55985.
- ATP + Ammonium + Undecaprenyl-diphospho-N-acetylmuramoyl-(N-acetylglucosamine)-L-ala-D-glu-meso-2,6-diaminopimeloyl-D-ala-D-ala → ADP + H+ + phosphate + Undecaprenyl-diphospho-N-acetylmuramoyl-(N-acetylglucosamine)-L-alanyl-D-glutaminyl-meso-2,6-diaminopimeloyl-D-alanyl-D-alanine in the cytosol. glutamine synthetase (uaagmda) (EC 6.3.1.2), encoded by A599_RS0115860. MetaNetX MNXR83021.
- Peptidoglycan polymer (n-1 subunits) + H+ + Undecaprenyl-diphospho-N-acetylmuramoyl-(N-acetylglucosamine)-L-ala-D-glu-meso-2,6-diaminopimeloyl-D-ala-D-ala → Peptidoglycan polymer (n subunits) + CO2 + Undecaprenyl diphosphate in the cytosol. Peptidoglycan subunit synthesis, encoded by A599_RS0115725. MetaNetX MNXR67415.
- H2O + Undecaprenyl diphosphate → H+ + phosphate + Undecaprenyl phosphate in the cytosol. undecaprenyl-diphosphatase (EC 3.6.1.27), encoded by A599_RS0123740 or WP_017212732.1. MetaNetX MNXR55989.
- Peptidoglycan polymer (n-1 subunits) + Prenol-45n teichoic acid-glucose substituted ⇌ glycerol teichoic acid (n=45), linked, glucose substituted + Undecaprenyl phosphate in the cytosol. Teichoic acid glucose substituted export, encoded by A599_RS0119650 and unknown gene. MetaNetX MNXR28653.
- Peptidoglycan polymer (n-1 subunits) + Prenol-45n teichoic acid ⇌ glycerol teichoic acid (n=45), linked, unsubstituted + Undecaprenyl phosphate in the cytosol. Teichoic acid unsubstituted export, encoded by unknown gene and A599_RS0119650. MetaNetX MNXR28652.
- Prenol-45n teichoic acid + 45 UDPglucose ⇌ 45 H+ + Prenol-45n teichoic acid-glucose substituted + 45 UDP in the cytosol. Polyglycerol-phosphate alpha-glucosyltransferase, encoded by A599_RS0119810. MetaNetX MNXR80491.
- Ethanolamine → Acetaldehyde + Ammonium in the cytosol. Ethanolamine ammonia-lyase (EC 4.3.1.7), encoded by WP_017210723.1 or A599_RS0111970. Rhea 15316; KEGG R00749; MetaNetX MNXR97968.
- Ethanolamine + phosphate → (2-Aminoethyl)phosphonate + Hydrogen peroxide in the cytosol. Ethanolamine phosphorylase (EC 4.99.1.-), encoded by A599_RS0103530. MetaNetX MNXR15609.
- Acetyl-CoA + D-Glucosamine 1-phosphate → N-Acetyl-D-glucosamine 1-phosphate + CoA + H+ in the cytosol. glucosamine-1-phosphate N-acetyltransferase (EC 2.3.1.157), encoded by 1200349.3.3287_5_4.peg. MetaNetX MNXR2417.
- ATP + Ammonium + Undecaprenyl-diphospho-N-acetylmuramoyl-(N-acetylglucosamine)-L-alanyl-D-glutamyl-L-lysyl-D-alanyl-D-alanine → ADP + H+ + phosphate + Undecaprenyl-diphospho-N-acetylmuramoyl-(N-acetylglucosamine)-L-alanyl-D-glutaminyl-L-lysyl-D-alanyl-D-alanine in the cytosol. glutamine synthetase (uaaAgld) (EC 6.3.1.2), encoded by A599_RS0115860. MetaNetX MNXR83019.
- Glycerol 3-phosphate + fa6coa,Iso-C16:0 CoA Isohexadecanoyl-CoA ⇌ 1-hexadecanoyl-sn-glycerol 3-phosphate + CoA in the cytosol. Hexadecanoyl(palmitoyl)-glycerol-3-phosphate O-acyltransferase, encoded by A599_RS0112240 and A599_RS0119145. MetaNetX MNXR80496.
- D-Glucosamine 1-phosphate ⇌ D-Glucosamine 6-phosphate in the cytosol. phosphoglucosamine mutase (EC 5.4.2.10), encoded by 1200349.3.4225_3.peg. MetaNetX MNXR4183.
- Glycerol 3-phosphate + Stearoyl-CoA (n-C18:0CoA) → 1-octadecanoyl-sn-glycerol 3-phosphate + CoA in the cytosol. Stearoyl-glycerol-3-phosphate O-acyltransferase, encoded by A599_RS0119145 and A599_RS0112240. MetaNetX MNXR92341.
- Glycerol 3-phosphate + Tetradecanoyl-CoA (n-C14:0CoA) ⇌ 1-tetradecanoyl-sn-glycerol 3-phosphate + CoA in the cytosol. Tetradecanoyl-CoA(myristoyl)-glycerol-3-phosphate O-acyltransferase, encoded by A599_RS0112240 and A599_RS0119145. MetaNetX MNXR28660.
- dTDP-4-dehydro-6-deoxy-alpha-D-glucose(2-) → dTDP-4-dehydro-6-deoxy-L-mannose(2-) in the cytosol. DTDP-4-Dehydrorhamnose 3, 5-Epimerase (EC 5.1.3.13), encoded by A599_RS0112760 or A599_RS0110805 or WP_017210828.1 or rfbC [WP_012058812.1]. MetaNetX MNXR74752.
- Myristoyllipoteichoic acid (n=24), linked, unsubstituted + 24 UDPglucose ⇌ 24 H+ + Myristoyllipoteichoic acid (n=24), linked, glucose substituted + 24 UDP in the cytosol. Myristoyl-lipoteichoic acid synthesis n=24 linked glucose substituted, encoded by A599_RS0119810. MetaNetX MNXR80535.
- Palmitoyllipoteichoic acid (n=24), linked, unsubstituted + 24 UDPglucose ⇌ 24 H+ + Palmitoyllipoteichoic acid (n=24), linked, glucose substituted + 24 UDP in the cytosol. Palmitoyl-lipoteichoic acid synthesis n=24 linked glucose substituted, encoded by A599_RS0119810. MetaNetX MNXR80534.
- Stearoyllipoteichoic acid (n=24), linked, unsubstituted + 24 UDPglucose ⇌ 24 H+ + Stearoyllipoteichoic acid (n=24), linked, glucose substituted + 24 UDP in the cytosol. Stearoyl-lipoteichoic acsd synthesis n=24 linked glucose substituted, encoded by A599_RS0119810. MetaNetX MNXR80536.
- Anteisopentadecanoyllipoteichoic acid (n=24), linked, unsubstituted + 24 UDPglucose ⇌ Anteisopentadecanoyllipoteichoic acid (n=24), linked, glucose substituted + 24 H+ + 24 UDP in the cytosol. Anteisopentadecanoyl-lipoteichoic acid synthesis n=24 linked glucose substituted, encoded by A599_RS0119810. MetaNetX MNXR80541.
- Anteisoheptadecanoyllipoteichoic acid (n=24), linked, unsubstituted + 24 UDPglucose ⇌ Anteisoheptadecanoyllipoteichoic acid (n=24), linked, glucose substituted + 24 H+ + 24 UDP in the cytosol. Anteisoheptadecanoyl-lipoteichoic acid synthesis n=24 linked glucose substituted, encoded by A599_RS0119810. MetaNetX MNXR80538.
- Isotetradecanoyllipoteichoic acid (n=24), linked, unsubstituted + 24 UDPglucose ⇌ 24 H+ + Isotetradecanoyllipoteichoic acid (n=24), linked, glucose substituted + 24 UDP in the cytosol. Isotetradecanoyl-lipoteichoic acid synthesis n=24 linked glucose substituted, encoded by A599_RS0119810. MetaNetX MNXR80539.
- Isopentadecanoyllipoteichoic acid (n=24), linked, unsubstituted + 24 UDPglucose ⇌ 24 H+ + Isopentadecanoyllipoteichoic acid (n=24), linked, glucose substituted + 24 UDP in the cytosol. Isopentadecanoyl-lipoteichoic acid synthesis n=24 linked glucose substituted, encoded by A599_RS0119810. MetaNetX MNXR80540.
- Isohexadecanoyllipoteichoic acid (n=24), linked, unsubstituted + 24 UDPglucose ⇌ 24 H+ + Isohexadecanoyllipoteichoic acid (n=24), linked, glucose substituted + 24 UDP in the cytosol. Isohexadecanoyl-lipoteichoic acid synthesis n=24 linked glucose substituted, encoded by A599_RS0119810. MetaNetX MNXR80542.
- Isoheptadecanoyllipoteichoic acid (n=24), linked, unsubstituted + 24 UDPglucose ⇌ 24 H+ + Isoheptadecanoyllipoteichoic acid (n=24), linked, glucose substituted + 24 UDP in the cytosol. Isoheptadecanoyl-lipoteichoic acid synthesis n=24 linked glucose substituted, encoded by A599_RS0119810. MetaNetX MNXR80537.
- 24 D-alanine + 24 ATP + Myristoyllipoteichoic acid (n=24), linked, unsubstituted → 24 AMP + 24 H2O + Myristoyllipoteichoic acid (n=24), linked, D-alanine substituted + 24 Diphosphate in the cytosol. Myristoyl-lipoteichoic acid synthesis n=24 unlinked D-alanine substituted, encoded by A599_RS0122565. MetaNetX MNXR94336.
- 24 D-alanine + 24 ATP + Palmitoyllipoteichoic acid (n=24), linked, unsubstituted → 24 AMP + 24 H2O + Palmitoyllipoteichoic acid (n=24), linked, D-alanine substituted + 24 Diphosphate in the cytosol. Palmitoyl-lipoteichoic acid synthesis n=24 unlinked D-alanine substituted, encoded by A599_RS0122565. MetaNetX MNXR28773.
- 24 D-alanine + 24 ATP + Stearoyllipoteichoic acid (n=24), linked, unsubstituted → 24 AMP + 24 H2O + 24 Diphosphate + Stearoyllipoteichoic acid (n=24), linked, D-alanine substituted in the cytosol. Stearoyl-lipoteichoic acid synthesis n=24 unlinked D-alanine substituted, encoded by A599_RS0122565. MetaNetX MNXR28775.
- Anteisopentadecanoyllipoteichoic acid (n=24), linked, unsubstituted + 24 D-alanine + 24 ATP → Anteisopentadecanoyllipoteichoic acid (n=24), linked, D-alanine substituted + 24 AMP + 24 H2O + 24 Diphosphate in the cytosol. Anteisopentadecanoyl-lipoteichoic acid synthesis n=24 unlinked D-alanine substituted, encoded by A599_RS0122565. MetaNetX MNXR80543.
- Anteisoheptadecanoyllipoteichoic acid (n=24), linked, unsubstituted + 24 D-alanine + 24 ATP → Anteisoheptadecanoyllipoteichoic acid (n=24), linked, D-alanine substituted + 24 AMP + 24 H2O + 24 Diphosphate in the cytosol. Anteisoheptadecanoyl-lipoteichoic acid synthesis n=24 unlinked D-alanine substituted, encoded by A599_RS0122565. MetaNetX MNXR28777.
- 24 D-alanine + 24 ATP + Isotetradecanoyllipoteichoic acid (n=24), linked, unsubstituted → 24 AMP + 24 H2O + Isotetradecanoyllipoteichoic acid (n=24), linked, D-alanine substituted + 24 Diphosphate in the cytosol. Isotetradecanoyl-lipoteichoic acid synthesis n=24 unlinked D-alanine substituted, encoded by A599_RS0122565. MetaNetX MNXR28778.
- 24 D-alanine + 24 ATP + Isopentadecanoyllipoteichoic acid (n=24), linked, unsubstituted → 24 AMP + 24 H2O + Isopentadecanoyllipoteichoic acid (n=24), linked, D-alanine substituted + 24 Diphosphate in the cytosol. Isopentadecanoyl-lipoteichoic acid synthesis n=24 unlinked D-alanine substituted, encoded by A599_RS0122565. MetaNetX MNXR28779.
- 24 D-alanine + 24 ATP + Isohexadecanoyllipoteichoic acid (n=24), linked, unsubstituted → 24 AMP + 24 H2O + Isohexadecanoyllipoteichoic acid (n=24), linked, D-alanine substituted + 24 Diphosphate in the cytosol. Isohexadecanoyl-lipoteichoic acid synthesis n=24 unlinked D-alanine substituted, encoded by A599_RS0122565. MetaNetX MNXR28781.
- 24 D-alanine + 24 ATP + Isoheptadecanoyllipoteichoic acid (n=24), linked, unsubstituted → 24 AMP + 24 H2O + Isoheptadecanoyllipoteichoic acid (n=24), linked, D-alanine substituted + 24 Diphosphate in the cytosol. Isoheptadecanoyl-lipoteichoic acid synthesis n=24 unlinked D-alanine substituted, encoded by A599_RS0122565. MetaNetX MNXR28776.
- Myristoyllipoteichoic acid (n=24), linked, unsubstituted + 24 UDP-N-acetyl-alpha-D-glucosamine(2-) ⇌ 24 H+ + Myristoyllipoteichoic acid (n=24), linked, N-acetyl-D-glucosamine + 24 UDP in the cytosol. myristoyl-lipoteichoic acid synthesis (n=24), linked, N-acetylglucosamine substituted (EC 2.7.8.-), encoded by A599_RS0116470. MetaNetX MNXR67455.
- Palmitoyllipoteichoic acid (n=24), linked, unsubstituted + 24 UDP-N-acetyl-alpha-D-glucosamine(2-) ⇌ 24 H+ + Palmitoyllipoteichoic acid (n=24), linked, N-acetyl-D-glucosamine + 24 UDP in the cytosol. palmitoyl-lipoteichoic acid synthesis (n=24), linked, N-acetylglucosamine substituted (EC 2.7.8.-), encoded by A599_RS0116470. MetaNetX MNXR67454.
- Stearoyllipoteichoic acid (n=24), linked, unsubstituted + 24 UDP-N-acetyl-alpha-D-glucosamine(2-) ⇌ 24 H+ + Stearoyllipoteichoic acid (n=24), linked, N-acetyl-D-glucosamine + 24 UDP in the cytosol. stearoyl-lipoteichoic acid synthesis (n=24), linked, N-acetylglucosamine substituted (EC 2.7.8.-), encoded by A599_RS0116470. MetaNetX MNXR67456.
- Anteisopentadecanoyllipoteichoic acid (n=24), linked, unsubstituted + 24 UDP-N-acetyl-alpha-D-glucosamine(2-) ⇌ Anteisopentadecanoyllipoteichoic acid (n=24), linked, N-acetyl-D-glucosamine + 24 H+ + 24 UDP in the cytosol. anteisopentadecanoyl-lipoteichoic acid synthesis (n=24), linked, N-acetylglucosamine substituted (EC 2.7.8.-), encoded by A599_RS0116470. MetaNetX MNXR67461.
- Anteisoheptadecanoyllipoteichoic acid (n=24), linked, unsubstituted + 24 UDP-N-acetyl-alpha-D-glucosamine(2-) ⇌ Anteisoheptadecanoyllipoteichoic acid (n=24), linked, N-acetyl-D-glucosamine + 24 H+ + 24 UDP in the cytosol. anteisoheptadecanoyl-lipoteichoic acid synthesis (n=24), linked, N-acetylglucosamine substituted (EC 2.7.8.-), encoded by A599_RS0116470. MetaNetX MNXR67458.
- Isotetradecanoyllipoteichoic acid (n=24), linked, unsubstituted + 24 UDP-N-acetyl-alpha-D-glucosamine(2-) ⇌ 24 H+ + Isotetradecanoyllipoteichoic acid (n=24), linked, N-acetyl-D-glucosamine + 24 UDP in the cytosol. isotetradecanoyl-lipoteichoic acid synthesis (n=24), linked, N-acetylglucosamine substituted (EC 2.7.8.-), encoded by A599_RS0116470. MetaNetX MNXR67459.
- Isopentadecanoyllipoteichoic acid (n=24), linked, unsubstituted + 24 UDP-N-acetyl-alpha-D-glucosamine(2-) ⇌ 24 H+ + Isopentadecanoyllipoteichoic acid (n=24), linked, N-acetyl-D-glucosamine + 24 UDP in the cytosol. isopentadecanoyl-lipoteichoic acid synthesis (n=24), linked, N-acetylglucosamine substituted (EC 2.7.8.-), encoded by A599_RS0116470. MetaNetX MNXR67460.
- Isohexadecanoyllipoteichoic acid (n=24), linked, unsubstituted + 24 UDP-N-acetyl-alpha-D-glucosamine(2-) ⇌ 24 H+ + Isohexadecanoyllipoteichoic acid (n=24), linked, N-acetyl-D-glucosamine + 24 UDP in the cytosol. isohexadecanoyl-lipoteichoic acid synthesis (n=24), linked, N-acetylglucosamine substituted (EC 2.7.8.-), encoded by A599_RS0116470. MetaNetX MNXR67462.
- Isoheptadecanoyllipoteichoic acid (n=24), linked, unsubstituted + 24 UDP-N-acetyl-alpha-D-glucosamine(2-) ⇌ 24 H+ + Isoheptadecanoyllipoteichoic acid (n=24), linked, N-acetyl-D-glucosamine + 24 UDP in the cytosol. isoheptadecanoyl-lipoteichoic acid synthesis (n=24), linked, N-acetylglucosamine substituted (EC 2.7.8.-), encoded by A599_RS0116470. MetaNetX MNXR67457.
- H+ + NADPH + UDP-N-acetyl-3-O-(1-carboxyvinyl)-D-glucosamine → NADP+ + UDP-N-acetylmuramate in the cytosol. UDP-N-acetylenolpyruvoylglucosamine reductase (EC 1.1.1.158), encoded by A599_RS0120640 or murB [WP_012061009.1]. MetaNetX MNXR55988.
- L-alanine + ATP + UDP-N-acetylmuramate → ADP + H+ + phosphate + UDP-N-acetylmuramoyl-L-alanine in the cytosol. UDP-N-acetylmuramoyl-L-alanine synthetase (EC 6.3.2.8), encoded by A599_RS0104595. MetaNetX MNXR55986.
- ATP + D-Glutamate + UDP-N-acetylmuramoyl-L-alanine → ADP + H+ + phosphate + UDP-N-acetylmuramoyl-L-alanyl-D-glutamate in the cytosol. UDP-N-acetylmuramoyl-L-alanyl-D-glutamate synthetase (EC 6.3.2.9), encoded by A599_RS0104405 or WP_017209491.1. MetaNetX MNXR5205.
- ATP + L-lysine + UDP-N-acetylmuramoyl-L-alanyl-D-glutamate ⇌ ADP + H+ + phosphate + UDP-N-acetylmuramoyl-L-alanyl-alpha-D-glutamyl-L-lysine in the cytosol. UDP-N-acetylmuramoyl-L-alanyl-D-glutamate:L-lysine ligase, encoded by WP_017209757.1 or A599_RS0106345.
- meso-2,6-Diaminoheptanedioate + ATP + UDP-N-acetylmuramoyl-L-alanyl-D-glutamate → ADP + H+ + phosphate + UDP-N-acetylmuramoyl-L-alanyl-D-gamma-glutamyl-meso-2,6-diaminopimelate in the cytosol. UDP-N-acetylmuramoyl-L-alanyl-D-glutamyl-meso-2,6-diaminopimelate synthetase (EC 6.3.2.13), encoded by A599_RS0116725 or A599_RS0100745. MetaNetX MNXR5186.
- D-Alanyl-D-alanine + ATP + UDP-N-acetylmuramoyl-L-alanyl-D-gamma-glutamyl-meso-2,6-diaminopimelate → ADP + H+ + phosphate + UDP-N-acetylmuramoyl-L-alanyl-D-glutamyl-meso-2,6-diaminopimeloyl-D-alanyl-D-alanine in the cytosol. UDP-N-acetylmuramoyl-L-alanyl-D-glutamyl-meso-2,6-diaminopimeloyl-D-alanyl-D-alanine synthetase (EC 6.3.2.15), no gene assigned. MetaNetX MNXR5251.
- Farnesyl diphosphate + 8 Isopentenyl diphosphate → 8 Diphosphate + Undecaprenyl diphosphate in the cytosol. Undecaprenyl diphosphate synthase (EC 2.5.1.31), encoded by A599_RS0116855 or A599_RS0112115. MetaNetX MNXR55990.
- 2-Octaprenyl-6-methoxy-1,4-benzoquinone + S-Adenosyl-L-methionine → 2-Octaprenyl-3-methyl-6-methoxy-1,4-benzoquinone + S-Adenosyl-L-homocysteine + H+ in the cytosol. URFGTT (EC 2.1.1.-), encoded by 1200349.3.1981_13.peg. MetaNetX MNXR56039.

Genes: A599_RS0116470, A599_RS0103995, WP_017209418.1, A599_RS0109715, A599_RS0122555, A599_RS0122565, A599_RS0122550, WP_017212529.1, A599_RS0122545, WP_017209757.1, A599_RS0106345, A599_RS0100755, WP_017208868.1, WP_017210723.1, A599_RS0111970, A599_RS0103530, 1200349.3.3287_5_4.peg, A599_RS0115860, A599_RS0112240, A599_RS0119145, A599_RS0115725, 1200349.3.4225_3.peg, A599_RS0119810, A599_RS0112760, A599_RS0110805, WP_017210828.1, rfbC, A599_RS0119650, A599_RS0123695, A599_RS0115155, A599_RS0116725, A599_RS0100745, WP_017211284.1, A599_RS0115290, A599_RS0104405, WP_017209491.1, A599_RS0104595, A599_RS0120640, murB, A599_RS0123740, WP_017212732.1, A599_RS0116855, A599_RS0112115, 1200349.3.1981_13.peg

Subsystem: Cell wall biosynthesis